A KEGG organism pathway
Organism: Stomoxys calcitrans (stable fly) (Eukaryotes > Animals > Insects > Diptera)
Derived from the reference map by orthology, which does not show that the pathway is active here.
Only part of this genome's gene assignments is listed here.

[Reaction sequence 1 (genes listed for only part of it)]
1. L-Tryptophan => 5-Hydroxy-L-tryptophan. Tetrahydrobiopterin + L-Tryptophan + Oxygen <=> 5-Hydroxy-L-tryptophan + Dihydrobiopterin + H2O (R01814, EC 1.14.16.4). Catalysed by tryptophan 5-monooxygenase: Trhn (106092589).
2. 5-Hydroxy-L-tryptophan => Serotonin. 5-Hydroxy-L-tryptophan <=> Serotonin + CO2 (R02701, EC 4.1.1.28). Catalysed by aromatic-L-amino-acid/L-tryptophan decarboxylase: 106085362.
3. Serotonin => N-Acetylserotonin. Acetyl-CoA + Serotonin <=> CoA + N-Acetylserotonin (R02911, EC 2.3.1.87). Catalysed by arylalkylamine N-acetyltransferase: speck (106084825).
4. N-Acetylserotonin => Melatonin. Reaction R03130.

[Further reactions]
  L-Tryptophan => L-Formylkynurenine. L-Tryptophan + Oxygen <=> L-Formylkynurenine (R00678, EC 1.13.11.11). Catalysed by tryptophan 2,3-dioxygenase: vermilion (106082625).
  L-Formylkynurenine => L-Kynurenine. L-Formylkynurenine + H2O <=> Formate + L-Kynurenine (R01959, EC 3.5.1.9). Catalysed by arylformamidase: 106092578.
  L-Kynurenine => 3-Hydroxy-L-kynurenine. L-Kynurenine + Oxygen + NADPH + H+ <=> 3-Hydroxy-L-kynurenine + NADP+ + H2O (R01960, EC 1.14.13.9). Catalysed by kynurenine 3-monooxygenase: cn (106082333).
  L-Tryptophan => Tryptamine. L-Tryptophan <=> Tryptamine + CO2 (R00685, EC 4.1.1.105, 4.1.1.28). Catalysed by aromatic-L-amino-acid/L-tryptophan decarboxylase: 106085362.
  3-Hydroxyanthranilate => Cinnavalininate. 2 3-Hydroxyanthranilate + 4 Oxygen <=> Cinnavalininate + 2 Superoxide + 2 Hydrogen peroxide + 2 H+ (R02670, EC 1.11.1.6). Catalysed by catalase: 106090954.
  Indole-3-acetaldehyde => Indole-3-acetate. Indole-3-acetaldehyde + NAD+ + H2O <=> Indole-3-acetate + NADH + H+ (R02678, EC 1.2.1.3). Catalysed by aldehyde dehydrogenase family 7 member A1: Aldh7A1 (106092395).
  Formylanthranilate => Anthranilate. Formylanthranilate + H2O <=> Formate + Anthranilate (R00988, EC 3.5.1.9). Catalysed by arylformamidase: 106092578.
  L-Kynurenine => 4-(2-Aminophenyl)-2,4-dioxobutanoate. L-Kynurenine + 2-Oxoglutarate <=> 4-(2-Aminophenyl)-2,4-dioxobutanoate + L-Glutamate (R01956, EC 2.6.1.7). Catalysed by kynurenine---oxoglutarate transaminase / cysteine-S-conjugate beta-lyase / glutamine---phenylpyruvate transaminase: Kyat (106093036).
  3-Hydroxy-L-kynurenine => 4-(2-Amino-3-hydroxyphenyl)-2,4-dioxobutanoate. 3-Hydroxy-L-kynurenine + 2-Oxoglutarate <=> 4-(2-Amino-3-hydroxyphenyl)-2,4-dioxobutanoate + L-Glutamate (R04171, EC 2.6.1.7). Catalysed by kynurenine---oxoglutarate transaminase / cysteine-S-conjugate beta-lyase / glutamine---phenylpyruvate transaminase: Kyat.
  3-Hydroxykynurenamine => 4,8-Dihydroxyquinoline. 3-Hydroxykynurenamine + Oxygen <=> 4,8-Dihydroxyquinoline + Ammonia + Hydrogen peroxide (R04907, EC 1.4.3.4). Catalysed by monoamine oxidase: shps (106080622).
  2-Oxoadipate => Glutaryl-CoA. 2-Oxoadipate + CoA + NAD+ <=> Glutaryl-CoA + CO2 + NADH + H+ (R01933, EC 1.2.1.-). Catalysed by dihydrolipoyl dehydrogenase: 106091399; 2-oxoglutarate dehydrogenase E2 component (dihydrolipoamide succinyltransferase): 106093220; 2-oxoadipate dehydrogenase E1 component: 106087844.
  Glutaryl-CoA => Crotonoyl-CoA. Glutaryl-CoA + Electron-transferring flavoprotein <=> Crotonoyl-CoA + Reduced electron-transferring flavoprotein + CO2 (R02488, EC 1.3.8.6). Catalysed by glutaryl-CoA dehydrogenase: 106089142.
  Crotonoyl-CoA => (S)-3-Hydroxybutanoyl-CoA. (S)-3-Hydroxybutanoyl-CoA <=> Crotonoyl-CoA + H2O (R03026, EC 4.2.1.17). Catalysed by enoyl-CoA hydratase: Echs1 (106082145); enoyl-CoA hydratase / long-chain 3-hydroxyacyl-CoA dehydrogenase: Mtpalpha (106091191).
  Acetoacetyl-CoA => Acetyl-CoA. 2 Acetyl-CoA <=> CoA + Acetoacetyl-CoA (R00238, EC 2.3.1.9). Catalysed by acetyl-CoA C-acetyltransferase: Acat2 (106084818).
  5-Hydroxy-N-formylkynurenine => 5-Hydroxykynurenine. 5-Hydroxy-N-formylkynurenine + H2O <=> 5-Hydroxykynurenine + Formate (R04911, EC 3.5.1.9). Catalysed by arylformamidase: 106092578.
  5-Hydroxykynurenine => 5-Hydroxykynurenamine. 5-Hydroxykynurenamine + CO2 <=> 5-Hydroxykynurenine (R04909, EC 4.1.1.28). Catalysed by aromatic-L-amino-acid/L-tryptophan decarboxylase: 106085362.
  5-Hydroxykynurenamine => 4,6-Dihydroxyquinoline. 5-Hydroxykynurenamine + H2O + Oxygen <=> 4,6-Dihydroxyquinoline + Ammonia + Hydrogen peroxide + H2O (R04908, EC 1.4.3.4). Catalysed by monoamine oxidase: shps.
  Serotonin => 5-Hydroxyindoleacetaldehyde. Serotonin + H2O + Oxygen <=> 5-Hydroxyindoleacetaldehyde + Ammonia + Hydrogen peroxide (R02908, EC 1.4.3.4). Catalysed by monoamine oxidase: shps.
  5-Hydroxyindoleacetaldehyde => 5-Hydroxyindoleacetate. 5-Hydroxyindoleacetaldehyde + NAD+ + H2O <=> 5-Hydroxyindoleacetate + H+ + NADH (R04903, EC 1.2.1.3). Catalysed by aldehyde dehydrogenase family 7 member A1: Aldh7A1.
  Tryptamine => Indole-3-acetaldehyde. Tryptamine + H2O + Oxygen <=> Indole-3-acetaldehyde + Ammonia + Hydrogen peroxide (R02173, EC 1.4.3.4). Catalysed by monoamine oxidase: shps.

The pathway described above: Tryptophan metabolism - Stomoxys calcitrans (stable fly)
KEGG pathway scac00380
Class: Metabolism > Amino acid metabolism
